Inositol phosphate metabolism in Varibaculum massiliense
Subsystem of 1852372.3 (emmamglass/ProbioticsAndWomensHealth), a genome-scale metabolic model of Varibaculum massiliense. It holds 7 reactions and 9 genes.
The model file names no subsystems; reactions are grouped by the subsystem or pathway that their identifiers have in BiGG, VMH, KEGG or MetaCyc, so a group may be only a fragment of its pathway.
The model names genes by KEGG entries, such as arf:AR1Y2_2785. These are probably homologs, not this organism's own genes.

1. D-Chiro-Inositol:Nad+ Oxidoreductase, EC 1.1.1.18, 1.1.1.369
   (+)-chiro-inositol + NAD <-> (2R,3R,4S,5S,6R)-2,3,4,5,6-pentahydroxycyclohexanone + NADH + H+  (cytosol)
   Genes: arf:AR1Y2_2785 or pfr:PFREUD_19030

2. 2,4,6/3,5-Pentahydroxycyclohexanone hydro-lyase, EC 4.2.1.44
   2-Inosose -> DKDI + H2O  (cytosol)
   Genes: pac:PPA0468 or caa:Caka_0962

3. 1D-myo-Inositol 1-phosphate phosphohydrolase, EC 3.1.3.25
   Inositol 1-phosphate + H2O -> Phosphate + L-Inositol  (cytosol)
   Genes: sro:Sros_5572 or ahe:Arch_0546

4. 1D-myo-Inositol 4-phosphate phosphohydrolase, EC 3.1.3.25
   Inositol 4-phosphate + H2O -> Phosphate + L-Inositol  (cytosol)
   Genes: sro:Sros_5572 or ahe:Arch_0546

5. 5-Deoxy-Glucuranate Isomerase, EC 5.3.1.-
   5-Deoxy glucuronic acid <-> DKH  (cytosol)
   Genes: rain:Rai3103_04120

6. ATP:5-dehydro-2-deoxy-D-gluconate 6-phosphotransferase, EC 2.7.1.92
   5-Dehydro-2-deoxy-D-gluconate + ATP <-> DKHP + ADP + H+  (cytosol)
   Genes: ahw:NCTC11636_01045

7. 3D-(3,5/4)-Trihydroxycyclohexane-1,2-Dione Acylhydrolase (Decyclizing), EC 3.7.1.-, 3.7.1.22
   H+ + 5-Deoxy glucuronic acid -> H2O + DKDI  (cytosol)
   Genes: rain:Rai3103_04115